Organism: Streptomyces glaucescens. Proteins placed by automatic annotation (unreviewed entries).

Member: tRNA (guanine(46)-N(7))-methyltransferase (EC 2.1.1.33). Genes: trmB (SGLAU_16155, A0A089Z018)
  guanosine(46) in tRNA + S-adenosyl-L-methionine = N(7)-methylguanosine(46) in tRNA + S-adenosyl-L-homocysteine [RHEA:42708]

Pathway: N(7)-methylguanine-tRNA biosynthesis (trna modification) in Streptomyces glaucescens.
